Organism: Solanum lycopersicum
Source: MapMan bin assignment (PLAZA 5.0)

Genes assigned to this bin (4):
LOC101252838, LOC101256786, LOC101257306, LOC101257386

MapMan bin: Cellular respiration > oxidative phosphorylation > alternative NAD(P)H dehydrogenase activities > type-II NAD(P)H dehydrogenase activities > NAD(P)H dehydrogenase (NDB)
Identifier: 2.4.2.1.2
Parent bin: Cellular respiration > oxidative phosphorylation > alternative NAD(P)H dehydrogenase activities > type-II NAD(P)H dehydrogenase activities
